L-histidine biosynthesis in Caldanaerobacter subterraneus subsp. tengcongensis MB4

Class: Amino-acid biosynthesis. Proteins placed by automatic annotation (unreviewed entries).

Sub-pathway: L-histidine from 5-phospho-alpha-D-ribose 1-diphosphate
Step 8 of 9: histidinol-phosphatase (EC 3.1.3.15). Genes: His2.2 (TTE2610, Q8R719)
  L-histidinol phosphate + H2O = L-histidinol + phosphate [RHEA:14465]
